Organism: Usitatibacter palustris Swamp67, genome GCF_013003985.1 (Betaproteobacteria); 9 of 11 orthologous groups of one pathway present.

- Gdh, Glucose 1-dehydrogenase (COG1063; EC 1.1.1.47): DSM104440_RS11305 (WP_171162665.1, 341 aa)
- Gld, Glucose 1-dehydrogenase (COG2303; EC 1.1.5.9): DSM104440_RS10125 (WP_171162234.1, 529 aa), DSM104440_RS14395 (WP_171163814.1, 535 aa)
- Gnl, Gluconolactonase (COG3386; EC 3.1.1.17): DSM104440_RS01170 (WP_171159997.1, 398 aa), DSM104440_RS07280 (WP_171161356.1, 302 aa), DSM104440_RS14900 (WP_171163983.1, 1171 aa), DSM104440_RS17620 (WP_212758124.1, 343 aa)
- GntF, Gluconate kinase (COG1070; EC 2.7.1.12): DSM104440_RS10410 (WP_171162347.1, 484 aa)
- Gad, Gluconate dehydratase (COG4948; EC 4.2.1.39): DSM104440_RS09870 (WP_171162143.1, 451 aa), DSM104440_RS10495 (WP_171162373.1, 463 aa)
- CutA, Glyceraldehyde dehydrogenase large chain (COG1529; EC 1.2.99.8): DSM104440_RS08090 (WP_171161505.1, 785 aa), DSM104440_RS11045 (WP_246211973.1, 756 aa), DSM104440_RS13035 (WP_171163316.1, 709 aa), DSM104440_RS14380 (WP_171163808.1, 719 aa)
- CutB, Glyceraldehyde dehydrogenase medium chain (COG1319; EC 1.2.99.8): DSM104440_RS08085 (WP_171161504.1, 263 aa)
- CutC, Glyceraldehyde dehydrogenase small chain (COG2080; EC 1.2.99.8): DSM104440_RS08095 (WP_171161506.1, 154 aa), DSM104440_RS11050 (WP_171162569.1, 151 aa), DSM104440_RS13020 (WP_171163310.1, 157 aa), DSM104440_RS13040 (WP_171163318.1, 163 aa), DSM104440_RS14385 (WP_171163810.1, 155 aa)
- GckA, Glycerate 2-kinase (COG2379; EC 2.7.1.165): DSM104440_RS15850 (WP_171164324.1, 423 aa)
Not found in this genome: GntK (COG3265), GarK (COG1929)

Pathway or system: Non-phosphorylated Entner-Doudoroff pathway.
